MapMan bin: Multi-process regulation > pyrophosphate homeostasis
Species: Panicum hallii
Database: MapMan bin assignment (PLAZA 5.0)
Identifier: 27.6
Parent bin: Multi-process regulation
Child terms with annotated genes: Multi-process regulation > pyrophosphate homeostasis > cytosolic pyrophosphatase (6); Multi-process regulation > pyrophosphate homeostasis > plastidial pyrophosphatase (1); Multi-process regulation > pyrophosphate homeostasis > proton-translocating pyrophosphatase (VHP1) (6)

Multi-process regulation > pyrophosphate homeostasis > cytosolic pyrophosphatase (6):
Pahal.3G262700, Pahal.9G256200, Pahal.1G363600, Pahal.7G346600, Pahal.3G094200, Pahal.5G078000

Multi-process regulation > pyrophosphate homeostasis > plastidial pyrophosphatase (1):
- Pahal.1G412000

Multi-process regulation > pyrophosphate homeostasis > proton-translocating pyrophosphatase (VHP1) (6):
Pahal.1G064300, Pahal.1G434800, Pahal.3G127900, Pahal.4G069800, Pahal.4G306900, Pahal.5G342400
